EMBL GEMs Lachnoclostridium phytofermentans ISDg, a genome-scale metabolic model of Lachnoclostridium phytofermentans ISDg: subsystems with one or two reactions
The model file names no subsystems; reactions are grouped by the subsystem or pathway that their identifiers have in BiGG, VMH, KEGG or MetaCyc, so a group may be only a fragment of its pathway.

1. 4-Aminobutyraldehyde:NAD+ oxidoreductase, EC 1.2.1.3
   4-Aminobutanal + H2O + NADP+ => 4-Aminobutanoate + 2 H+ + NADPH  (cytosol)
   Genes: WP_012198985.1
Subsystem: Urea cycle and metabolism of amino groups

1. [acyl-carrier-protein] phosphodiesterase, EC 3.1.4.14
   Acyl carrier protein + H2O => Apoprotein + H+ + Pantetheine 4'-phosphate  (cytosol)
   Genes: WP_012199014.1
Subsystem: Vitamins & Cofactor Biosynthesis

1. Adenylate kinase (d form)
   DAMP + DATP <=> 2 DADP  (cytosol)
   Genes: WP_012201641.1
2. Sulfate adenylyltransferase, EC 2.7.7.4
   ATP + H+ + Sulfate => Adenosine 5'-phosphosulfate + Diphosphate  (cytosol)
   Genes: WP_012199855.1 and WP_012199856.1
Subsystem: Nucleotides

1. 4 amino 5 hydroxymethyl 2 methylpyrimidine synthetase
   5-amino-1-(5-phospho-D-ribosyl)imidazole + 2 H+ => 4-Amino-5-hydroxymethyl-2-methylpyrimidine + Glycolaldehyde + Phosphate  (cytosol)
Subsystem: Thiamine metabolism

1. Phosphoribosylaminoimidazole carboxylase, EC 4.1.1.21
   5-amino-1-(5-phospho-D-ribosyl)imidazole + CO2 <=> 5-amino-1-(5-phospho-D-ribosyl)imidazole-4-carboxylate + H+  (cytosol)
Subsystem: IMP Biosynthesis

1. Alcohol dehydrogenase Propanal, EC 1.1.1.202
   H+ + NADH + Propanal <=> NAD+ + 1-Propanol  (cytosol)
   Genes: WP_012199450.1
2. Methylmalonate-semialdehyde dehydrogenase (propanol), EC 1.2.1.87
   CoA + NAD+ + Propanal <=> H+ + NADH + Propanoyl-CoA  (cytosol)
   Genes: WP_012199204.1
Subsystem: 1 2 Propanediol Catabolism

1. Aldehyde dehydrogenase (indole-3-acetaldehyde, NAD), EC 1.2.1.3
   H2O + NAD+ + Indole 3 acetaldehyde => 2 H+ + NADH + Indole 3 acetate  (cytosol)
   Genes: WP_012201049.1
2. Tryptophan transaminase, EC 2.6.1.27
   2-Oxoglutarate + L-Tryptophan <=> L-Glutamate + Indolepyruvate  (cytosol)
   Genes: WP_012198182.1 or WP_012198463.1 or WP_041704147.1
Subsystem: Tryptophan metabolism

1. Anthranilate synthase 2, EC 4.1.3.27
   Chorismate + Ammonium => Anthranilate + H+ + H2O + Pyruvate  (cytosol)
   Genes: WP_012201842.1 and WP_012201843.1
Subsystem: Phenylalanine, tyrosine and tryptophan biosynthesis

1. Betaine-aldehyde dehydrogenase, EC 1.2.1.8
   Betaine aldehyde + H2O + NAD+ => Glycine betaine + 2 H+ + NADH  (cytosol)
2. Glycine-cleavage complex, EC 1.4.4.2
   Glycine + H+ + Lipoylprotein => CO2 + S Aminomethyldihydrolipoylprotein  (cytosol)
   Genes: WP_012199568.1 and WP_012199569.1
Subsystem: Glycine, serine and threonine metabolism

1. Fatty acid biosynthesis (n-C10:0)
   Acetoacetyl-ACP + 11 H+ + 3 Malonyl-[acyl-carrier protein] + 8 NADPH => 3 Acyl carrier protein + 3 CO2 + Decanoyl-ACP (n-C10:0ACP) + 4 H2O + 8 NADP+  (cytosol)
Subsystem: Fatty acid synthesis

1. Cellobiose phosphorylase, EC 2.4.1.20
   Phosphate + Cellobiose <=> D-Glucose 1-phosphate + D-Glucose  (cytosol)
   Genes: WP_012198461.1
Subsystem: Cellulose Metabolism

1. Choline dehydrogenase, EC 1.1.1.1
   Choline + NAD+ => Betaine aldehyde + H+ + NADH  (cytosol)
   Genes: WP_012200655.1
Subsystem: Other Amino Acid Metabolism

1. Deoxyadenosine kinase, EC 2.7.1.76
   ATP + Deoxyadenosine => ADP + DAMP + H+  (cytosol)
   Genes: WP_012200344.1
Subsystem: Purine metabolism

1. Dihydroneopterin aldolase
   Dihydroneopterin => Glycolaldehyde + 2 Amino 4 hydroxy 6 hydroxymethyl 7 8 dihydropteridine  (cytosol)
2. Dihydropteroate synthase
   4-Aminobenzoate + 2 Amino 4 hydroxy 6 hydroxymethyl 7 8 dihydropteridine => Dihydropteroate + H2O  (cytosol)
Subsystem: Folate biosynthesis

1. Decaprenyl synthase, EC 2.5.1.91
   Farnesyl diphosphate + 7 Isopentenyl diphosphate => 7 Diphosphate + All trans Decaprenyl diphosphate  (cytosol)
   Genes: WP_012200637.1
2. Undecaprenyl-diphosphate synthase
   Isopentenyl diphosphate + All trans Decaprenyl diphosphate => Diphosphate + Undecaprenyl diphosphate  (cytosol)
   Genes: WP_012200637.1
Subsystem: Polyprenyl Metabolism

1. Glycine cleavage complex, EC 2.1.2.10
   5,6,7,8-Tetrahydrofolate + S Aminomethyldihydrolipoylprotein => 5,10-Methylenetetrahydrofolate + Ammonium + Dihydrolipolprotein  (cytosol)
   Genes: WP_012199566.1
Subsystem: One carbon pool by folate

1. Glutamine synthetase, EC 6.3.1.2
   ATP + L-Glutamate + Ammonium => ADP + L-Glutamine + H+ + Phosphate  (cytosol)
   Genes: WP_012198659.1 or WP_012201376.1
2. Glutamate dehydrogenase (NADP), EC 1.4.1.4
   L-Glutamate + H2O + NADP+ <=> 2-Oxoglutarate + H+ + NADPH + Ammonium  (cytosol)
   Genes: WP_012198858.1
Subsystem: Glutamate metabolism

1. Glucan hydrolysis by beta-1,4- and beta-1,3 glucosidase
   3 H2O + Beta-1,3/1,4-glucan (Barley, n=4, Glc beta1->3,4 Glc) => 4 D-Glucose  (cytosol)
   Genes: WP_012198692.1 or WP_012201017.1 or WP_012201390.1
2. Glucan hydrolysis by beta-1,4- and beta-1,3 glucosidase
   5 H2O + Beta-1,3/1,4-glucan (Barley, n=6, Glc beta1->3,4 Glc) => 6 D-Glucose  (cytosol)
   Genes: WP_012198692.1 or WP_012201017.1 or WP_012201390.1
Subsystem: Glucan Metabolism

1. Glycogen hydrolysis by samylases
   1124 H2O + Glycogen (n=1500 repeat units) (glc alpha 1,4/6 glc) => 750 D-Glucose + 375 Maltose  (extracellular space)
   Genes: WP_012200359.1
Subsystem: Glycogen Metabolism

1. Glyoxalase I; Ni-dependent, EC 4.4.1.5
   (R)-S-Lactoylglutathione <=> Reduced glutathione + Methylglyoxal  (cytosol)
   Genes: WP_012198500.1
Subsystem: Calvin cycle/Pentose phosphate pathway

1. Glutathione peridoxase, EC 1.11.1.9
   2 Reduced glutathione + Hydrogen peroxide => Oxidized glutathione + 2 H2O  (cytosol)
   Genes: WP_012200675.1 or WP_012200676.1
Subsystem: Glutathione metabolism

1. Hydroxylamine reductase, EC 1.7.99.1
   2 H+ + NADH + Hydroxylamine => H2O + NAD+ + Ammonium  (cytosol)
   Genes: WP_012200857.1 or WP_012200858.1
Subsystem: Nitrite metabolism

1. HCO3 equilibration reaction, EC 4.2.1.1
   CO2 + H2O <=> H+ + Bicarbonate  (cytosol)
   Genes: WP_012199492.1 (can also be spontaneous)
Subsystem: Butanoate metabolism

1. Isocitrate dehydrogenase (NAD), EC 1.1.1.41
   Isocitrate + NAD+ <=> 2-Oxoglutarate + CO2 + NADH  (cytosol)
   Genes: WP_012201103.1
Subsystem: Citrate cycle (TCA cycle)

1. Inositol 2-dehydrogenase, EC 1.1.1.18
   Myo-Inositol + NAD+ => H+ + NADH + 2-Inosose  (cytosol)
   Genes: WP_012198630.1 or WP_012199074.1
2. Pyruvate,phosphate dikinase., EC 2.7.9.1
   ATP + Phosphate + Pyruvate => AMP + H+ + Phosphoenolpyruvate + Diphosphate  (cytosol)
   Genes: WP_012198681.1
Subsystem: Central Metabolism

1. Laminaribiase
   H2O + Laminaribiose => 2 D-Glucose  (cytosol)
   Genes: WP_012198692.1 or WP_012201017.1
2. Laminarinase (extracellular)
   14 H2O + Laminarin (n=30 repeat units, beta -1,3 glc) => 15 Laminaribiose  (extracellular space)
   Genes: WP_012201390.1
Subsystem: Laminarine Metabolism

1. NAPRTase, EC 2.4.2.11
   H+ + Nicotinate + 5-Phospho-alpha-D-ribose 1-diphosphate => Nicotinate D-ribonucleotide + Diphosphate  (cytosol)
   Genes: WP_012201831.1
Subsystem: Nicotinate and nicotinamide metabolism

1. Ammomnium proton dissociation
   H+ + Ammonia <=> Ammonium  (cytosol)
   Genes: none (spontaneous)
Subsystem: Other

1. Nucleoside-triphosphatase (ATP), EC 3.6.4.9
   ATP + H2O => ADP + H+ + Phosphate  (cytosol)
   Genes: WP_012198356.1 or WP_012199164.1 or WP_012200326.1 or WP_012200499.1
2. ATP maintenance requirement, EC 3.6.1.15, 3.6.1.3, 3.6.1.5
   ATP + H2O => ADP + H+ + Phosphate  (cytosol)
   Genes: none (spontaneous)
Subsystem: Biomass and maintenance functions

1. Nitrite Reductase (hydroxylamine forming)
   5 H+ + Nitrite + 2 Ferredoxin (reduced form 4:2) => H2O + 2 Ferredoxin (oxidized form 4:2) + Hydroxylamine  (cytosol)
Subsystem: Nitrate Reduction Pathway

1. Phenylacetic acid transport via outer membrane porin
   Phenylacetic acid [extracellular space] <=> Phenylacetic acid [periplasm]
   Genes: WP_012199127.1
Subsystem: Aromatic Acid Breakdown

1. Propionyl-CoA carboxylase, EC 6.4.1.3
   ATP + Bicarbonate + Propanoyl-CoA => ADP + H+ + (S)-Methylmalonyl-CoA + Phosphate  (cytosol)
   Genes: WP_012200450.1 and WP_012200452.1
Subsystem: Propanoate metabolism

1. Pyridoxine oxidase, EC 1.4.3.5
   O2 + Pyridoxine => Hydrogen peroxide + Pyridoxal  (cytosol)
   Genes: WP_012198935.1
Subsystem: Vitamin B6 metabolism

1. Raffinose hydrolyzing enzyme, EC 3.2.1.26
   H2O + Raffinose => D-Fructose + Melibiose  (cytosol)
   Genes: WP_012199132.1
Subsystem: Raffinose Metabolism

1. Raffinose hydrolase, EC 3.2.1.26
   H2O + Raffinose => D-Fructose + Melibiose  (periplasm)
   Genes: WP_012199132.1
Subsystem: Alternate Carbon source

1. D sorbitol transport in via proton symport
   H+ [extracellular space] + D-Sorbitol [extracellular space] => H+ [cytosol] + D-Sorbitol [cytosol]
Subsystem: Secondary transporters

1. Sucrose phosphate synthase, EC 2.4.1.14
   D-Fructose 6-phosphate + UDPglucose => H+ + Sucrose 6-phosphate + UDP  (cytosol)
Subsystem: Glycogen and sucrose metabolism

1. Succinyl-coA reductase (NADPH), EC 1.2.1.76
   H+ + NADPH + Succinyl-CoA <=> CoA + NADP+ + Succinic semialdehyde  (cytosol)
   Genes: WP_012200433.1
Subsystem: Oxidoreduction of electron transfer metabolites

1. Succinate:fumarate antiporter
   Succinate [cytosol] + Fumarate [extracellular space] <=> Fumarate [cytosol] + Succinate [extracellular space]
   Genes: WP_012199839.1
Subsystem: FUM transport

1. Hydrogen peroxide reductase (thioredoxin), EC 1.11.1.16
   Hydrogen peroxide + Reduced thioredoxin => 2 H2O + Oxidized thioredoxin  (cytosol)
   Genes: WP_012200675.1 or (WP_012198862.1 and WP_012199597.1) or (WP_012199597.1 and WP_012201913.1)
Subsystem: Cofactor and Prosthetic Group Metabolism

1. L-allo-Threonine Aldolase, EC 4.1.2.5
   L-Allo-threonine => Acetaldehyde + Glycine  (cytosol)
   Genes: WP_012201278.1
2. Threonine aldolase, EC 4.1.2.5
   L-Threonine => Acetaldehyde + Glycine  (cytosol)
   Genes: WP_012200201.1 or WP_012201278.1
Subsystem: Glycine, serine, alanine, and threonine metabolism

1. L-threonine transport via ABC system
   ATP [cytosol] + H2O [cytosol] + L-Threonine [extracellular space] => ADP [cytosol] + H+ [cytosol] + Phosphate [cytosol] + L-Threonine [cytosol]
   Genes: WP_012199289.1 and WP_012201529.1 and WP_012201530.1 and WP_012201531.1 and WP_012201532.1
Subsystem: ATP-driven transport

1. UDP-N-acetyl-D-glucosamine 2-epimerase (Hydrolysis), EC 5.1.3.7
   H2O + UDP-N-acetyl-D-glucosamine => N-Acetyl-D-mannosamine + H+ + UDP  (cytosol)
   Genes: WP_012201499.1
Subsystem: Aminosugar metabolism

1. Urease, EC 3.5.1.5
   2 H+ + H2O + Urea => CO2 + 2 Ammonium  (cytosol)
   Genes: WP_012198713.1 and WP_012198714.1 and WP_012198715.1 and WP_012198716.1 and WP_012198717.1 and WP_012198718.1 and WP_012198719.1
Subsystem: UREA CYCLE